RNA processing > RNA 3'-end processing > mRNA polyadenylation > poly(A) RNA polymerase activity
Lupinus albus, MapMan bin assignment (PLAZA 5.0)

Identifier: 16.3.1.1
Parent bin: RNA processing > RNA 3'-end processing > mRNA polyadenylation
Child terms with annotated genes: RNA processing > RNA 3'-end processing > mRNA polyadenylation > poly(A) RNA polymerase activity > poly(A) RNA polymerase (11); RNA processing > RNA 3'-end processing > mRNA polyadenylation > poly(A) RNA polymerase activity > poly(A) RNA polymerase regulatory protein (7)

RNA processing > RNA 3'-end processing > mRNA polyadenylation > poly(A) RNA polymerase activity > poly(A) RNA polymerase (11):
Lalb_Chr01g0013191, Lalb_Chr08g0242901, Lalb_Chr09g0330641, Lalb_Chr14g0370881, Lalb_Chr14g0372991, Lalb_Chr15g0089121, Lalb_Chr16g0387271, Lalb_Chr18g0058591, Lalb_Chr20g0120731, Lalb_Chr23g0269731, Lalb_Chr25g0280191

RNA processing > RNA 3'-end processing > mRNA polyadenylation > poly(A) RNA polymerase activity > poly(A) RNA polymerase regulatory protein (7):
Lalb_Chr02g0150751 Lalb_Chr03g0036501 Lalb_Chr05g0217571 Lalb_Chr06g0169591 Lalb_Chr07g0185281 Lalb_Chr09g0326811 Lalb_Chr12g0203931
